Tetrahydrofolate biosynthesis in Acidaminococcus intestini RyC-MR95

Class: Cofactor biosynthesis. Proteins placed by automatic annotation (unreviewed entries).

Sub-pathway: 2-amino-4-hydroxy-6-hydroxymethyl-7,8-dihydropteridine diphosphate from 7,8-dihydroneopterin triphosphate
Step 4 of 4: 2-amino-4-hydroxy-6-hydroxymethyldihydropteridine diphosphokinase (EC 2.7.6.3). Genes: folK (Acin_1455, G4Q2M0)
  6-hydroxymethyl-7,8-dihydropterin + ATP = (7,8-dihydropterin-6-yl)methyl diphosphate + AMP + H(+) [RHEA:11412]

Sub-pathway: 7,8-dihydrofolate from 2-amino-4-hydroxy-6-hydroxymethyl-7,8-dihydropteridine diphosphate and 4-aminobenzoate
Step 1 of 2: dihydropteroate synthase (EC 2.5.1.15). Genes: folP (Acin_1456, G4Q2M1)
  (7,8-dihydropterin-6-yl)methyl diphosphate + 4-aminobenzoate = 7,8-dihydropteroate + diphosphate [RHEA:19949]
